MapMan bin: Protein biosynthesis > organelle machinery > mitochondrial ribosome > large ribosomal subunit proteome > component mtRPL30
Species: Brassica rapa
Database: MapMan bin assignment (PLAZA 5.0)
Identifier: 17.7.1.1.27
Parent bin: Protein biosynthesis > organelle machinery > mitochondrial ribosome > large ribosomal subunit proteome

Genes assigned to this bin (3):
- BraA02t06048Z
- BraA03t14310Z
- BraA10t43337Z
